A KEGG organism pathway
Organism: Streptomyces finlayi (Prokaryotes > Bacteria > Actinomycetota > Streptomyces)
Derived from the reference map by orthology, which does not show that the pathway is active here.

Reaction sequence 1
Step 1: L-Glutamate => 4-Aminobutanoate. L-Glutamate <=> 4-Aminobutanoate + CO2 (R00261, EC 4.1.1.15). Catalysed by glutamate decarboxylase: F0344_20155.
Step 2: 4-Aminobutanoate <=> Succinate semialdehyde. 4-Aminobutanoate + 2-Oxoglutarate <=> Succinate semialdehyde + L-Glutamate (R01648, EC 2.6.1.19). Catalysed by 4-aminobutyrate aminotransferase: F0344_04075; 4-aminobutyrate aminotransferase / (S)-3-amino-2-methylpropionate transaminase / 5-aminovalerate transaminase: gabT (F0344_08535).
Step 3: Succinate semialdehyde => Succinate. Succinate semialdehyde + NAD+ + H2O <=> Succinate + NADH + H+ (R00713, EC 1.2.1.16). Catalysed by succinate-semialdehyde dehydrogenase / glutarate-semialdehyde dehydrogenase: F0344_13575, F0344_33520. Alternatively: Succinate semialdehyde + NADP+ + H2O <=> Succinate + NADPH + H+ (R00714, EC 1.2.1.16, 1.2.1.79). Catalysed by succinate-semialdehyde dehydrogenase / glutarate-semialdehyde dehydrogenase: F0344_13575, F0344_33520.

Reaction sequence 2 (genes listed for only part of it)
Step 1: Acetyl-CoA <=> Acetoacetyl-CoA. 2 Acetyl-CoA <=> CoA + Acetoacetyl-CoA (R00238, EC 2.3.1.9). Catalysed by acetyl-CoA C-acetyltransferase: F0344_02850, F0344_04965, F0344_09815, F0344_20900, F0344_21955, F0344_33675.
Step 2: Acetoacetyl-CoA + Acetyl-CoA => (S)-3-Hydroxy-3-methylglutaryl-CoA. Reaction R01978. No gene is listed for this step.
Step 3: (S)-3-Hydroxy-3-methylglutaryl-CoA => Acetoacetate + Acetyl-CoA. (S)-3-Hydroxy-3-methylglutaryl-CoA <=> Acetyl-CoA + Acetoacetate (R01360, EC 4.1.3.4). Catalysed by hydroxymethylglutaryl-CoA lyase: F0344_23465.
Step 4: Acetoacetate <=> (R)-3-Hydroxybutanoate. (R)-3-Hydroxybutanoate + NAD+ <=> Acetoacetate + NADH + H+ (R01361, EC 1.1.1.30). Catalysed by 3-hydroxybutyrate dehydrogenase: F0344_26740.
Step 5: From the product of step 3: Acetoacetate => Acetone. Reaction R01366. No gene is listed for this step.

Further reactions
- Acetoacetate => Acetoacetyl-CoA. ATP + Acetoacetate + CoA <=> AMP + Diphosphate + Acetoacetyl-CoA (R01357, EC 6.2.1.16). Catalysed by acetoacetyl-CoA synthetase: F0344_31500.
- Propan-2-ol <=> Acetone. Propan-2-ol + NAD+ <=> Acetone + NADH + H+ (R10703, EC 1.1.1.-). Catalysed by alcohol dehydrogenase: F0344_00960.
- Succinate <=> Fumarate. Quinone + Succinate <=> Hydroquinone + Fumarate (R02164, EC 1.3.5.1). Catalysed by succinate dehydrogenase flavoprotein subunit: sdhA (F0344_02085), F0344_11515, F0344_13210; succinate dehydrogenase iron-sulfur subunit: F0344_02080, F0344_11520, sdhB (F0344_13215); succinate dehydrogenase cytochrome b subunit: F0344_02090, sdhC (F0344_13200); succinate dehydrogenase membrane anchor subunit: F0344_13205.
- Pyruvate => Acetyl-CoA. Acetyl-CoA + Formate <=> CoA + Pyruvate (R00212, EC 2.3.1.54). Catalysed by formate C-acetyltransferase: pflB (F0344_06465).
- Pyruvate => (S)-2-Acetolactate. (S)-2-Acetolactate + CO2 <=> 2 Pyruvate (R00226, EC 2.2.1.6). Catalysed by acetolactate synthase I/II/III large subunit: F0344_09260, F0344_23545; acetolactate synthase I/III small subunit: ilvN (F0344_09255).
- Pyruvate => Acetyl-CoA. 2 Reduced ferredoxin + Acetyl-CoA + CO2 + 2 H+ <=> 2 Oxidized ferredoxin + Pyruvate + CoA (R01196, EC 1.2.7.11). Catalysed by 2-oxoglutarate/2-oxoacid ferredoxin oxidoreductase subunit alpha: F0344_14230; 2-oxoglutarate/2-oxoacid ferredoxin oxidoreductase subunit beta: F0344_14235.
- Butanal => Butanoyl-CoA. Butanal + CoA + NAD+ <=> Butanoyl-CoA + NADH + H+ (R01172, EC 1.2.1.10). Catalysed by acetaldehyde dehydrogenase: F0344_13460.
- Crotonoyl-CoA <=> (S)-3-Hydroxybutanoyl-CoA. (S)-3-Hydroxybutanoyl-CoA <=> Crotonoyl-CoA + H2O (R03026, EC 4.2.1.17). Catalysed by enoyl-CoA hydratase: F0344_09545, F0344_11625; 3-hydroxyacyl-CoA dehydrogenase / enoyl-CoA hydratase / 3-hydroxybutyryl-CoA epimerase: F0344_02845.
- (S)-3-Hydroxybutanoyl-CoA <=> Acetoacetyl-CoA. (S)-3-Hydroxybutanoyl-CoA + NAD+ <=> Acetoacetyl-CoA + NADH + H+ (R01975, EC 1.1.1.35). Catalysed by 3-hydroxyacyl-CoA dehydrogenase / enoyl-CoA hydratase / 3-hydroxybutyryl-CoA epimerase: F0344_02845.
- (S)-3-Hydroxybutanoyl-CoA <=> Acetoacetyl-CoA. (S)-3-Hydroxybutanoyl-CoA + NADP+ <=> Acetoacetyl-CoA + NADPH + H+ (R01976, EC 1.1.1.157). Catalysed by 3-hydroxybutyryl-CoA dehydrogenase: F0344_03840, F0344_04985, F0344_09885, F0344_30575.
- (S)-3-Hydroxybutanoyl-CoA <=> (R)-3-Hydroxybutanoyl-CoA (R03276, EC 5.1.2.3). Catalysed by 3-hydroxyacyl-CoA dehydrogenase / enoyl-CoA hydratase / 3-hydroxybutyryl-CoA epimerase: F0344_02845.
- Crotonoyl-CoA => Butanoyl-CoA. Butanoyl-CoA + NADP+ <=> Crotonoyl-CoA + NADPH + H+ (R09738, EC 1.3.1.86). Catalysed by crotonyl-CoA reductase: ccrA (F0344_03860).
- 2-Hydroxyglutarate <=> 2-Hydroxyglutaryl-CoA. Acetyl-CoA + 2-Hydroxyglutarate <=> Acetate + 2-Hydroxyglutaryl-CoA (R04000, EC 2.8.3.12). Catalysed by glutaconate CoA-transferase, subunit A: F0344_04975; glutaconate CoA-transferase, subunit B: F0344_04980.

Other genes on the map
- ccrA (F0344_24410): crotonyl-CoA carboxylase/reductase [K28720; EC 1.3.1.129]

This pathway is Butanoate metabolism - Streptomyces finlayi.
KEGG pathway sfiy00650
Class: Metabolism > Carbohydrate metabolism

Modules complete in this genome
- GABA (gamma-Aminobutyrate) shunt (M00027)
